MapMan bin: Chromatin organisation > post-translational histone modification > histone lysine methylation > JmjC group histone demethylase activities
Species: Oryza sativa ssp. japonica
Database: MapMan bin assignment (PLAZA 5.0)
Identifier: 12.3.3.8
Parent bin: Chromatin organisation > post-translational histone modification > histone lysine methylation
Child terms with annotated genes: Chromatin organisation > post-translational histone modification > histone lysine methylation > JmjC group histone demethylase activities > histone demethylase (KDM3) (7); Chromatin organisation > post-translational histone modification > histone lysine methylation > JmjC group histone demethylase activities > histone demethylase (KDM5) (1); Chromatin organisation > post-translational histone modification > histone lysine methylation > JmjC group histone demethylase activities > histone demethylase (JMJD6) (2); Chromatin organisation > post-translational histone modification > histone lysine methylation > JmjC group histone demethylase activities > histone demethylase (PKDM7) (2); Chromatin organisation > post-translational histone modification > histone lysine methylation > JmjC group histone demethylase activities > histone demethylase (PKDM8) (1); Chromatin organisation > post-translational histone modification > histone lysine methylation > JmjC group histone demethylase activities > histone demethylase (PKDM9) (3); Chromatin organisation > post-translational histone modification > histone lysine methylation > JmjC group histone demethylase activities > histone demethylase (PKDM11) (1); Chromatin organisation > post-translational histone modification > histone lysine methylation > JmjC group histone demethylase activities > histone demethylase (PKDM12) (2)

Chromatin organisation > post-translational histone modification > histone lysine methylation > JmjC group histone demethylase activities > histone demethylase (KDM3) (7):
JMJ719 LOC4328036 LOC4331234 LOC4332818 LOC4333174 LOC4343576 LOC4346966

Chromatin organisation > post-translational histone modification > histone lysine methylation > JmjC group histone demethylase activities > histone demethylase (KDM5) (1):
- Os06g0731600

Chromatin organisation > post-translational histone modification > histone lysine methylation > JmjC group histone demethylase activities > histone demethylase (JMJD6) (2):
LOC4333015, LOC4350759

Chromatin organisation > post-translational histone modification > histone lysine methylation > JmjC group histone demethylase activities > histone demethylase (PKDM7) (2):
LOC4338043 LOC4338351

Chromatin organisation > post-translational histone modification > histone lysine methylation > JmjC group histone demethylase activities > histone demethylase (PKDM8) (1):
LOC4349499

Chromatin organisation > post-translational histone modification > histone lysine methylation > JmjC group histone demethylase activities > histone demethylase (PKDM9) (3):
- LOC4324980 (lysine-specific demethylase JMJ705-like)
- LOC4351981 (lysine-specific demethylase JMJ705-like)
- LOC9268736 (probable lysine-specific demethylase SE14)

Chromatin organisation > post-translational histone modification > histone lysine methylation > JmjC group histone demethylase activities > histone demethylase (PKDM11) (1):
- LOC4326179 (arginine-specific demethylase JMJ20)

Chromatin organisation > post-translational histone modification > histone lysine methylation > JmjC group histone demethylase activities > histone demethylase (PKDM12) (2):
LOC4347435, LOC9269734
